# Peptidoglycan biosynthesis - Poseidonibacter parvus
KEGG pathway alp00550
Organism: Poseidonibacter parvus (Prokaryotes > Bacteria > Campylobacterota > Poseidonibacter)
Genes are placed on KEGG's reference pathway by orthology. The organism may not use every step.
Class: Metabolism > Glycan biosynthesis and metabolism

Reactions
- UDP-N-acetyl-alpha-D-glucosamine => UDP-N-acetyl-3-(1-carboxyvinyl)-D-glucosamine. Phosphoenolpyruvate + UDP-N-acetyl-alpha-D-glucosamine <=> UDP-N-acetyl-3-(1-carboxyvinyl)-D-glucosamine + Orthophosphate (R00660, EC 2.5.1.7). Catalysed by UDP-N-acetylglucosamine 1-carboxyvinyltransferase: LPB137_10160.
- UDP-N-acetyl-3-(1-carboxyvinyl)-D-glucosamine => UDP-N-acetylmuramate. UDP-N-acetylmuramate + NAD+ <=> UDP-N-acetyl-3-(1-carboxyvinyl)-D-glucosamine + NADH + H+ (R03191, EC 1.3.1.98). Catalysed by UDP-N-acetylmuramate dehydrogenase: LPB137_13330.
- UDP-N-acetylmuramate => UDP-N-acetylmuramoyl-L-alanine. ATP + UDP-N-acetylmuramate + L-Alanine <=> ADP + Orthophosphate + UDP-N-acetylmuramoyl-L-alanine (R03193, EC 6.3.2.8). Catalysed by UDP-N-acetylmuramate--alanine ligase: LPB137_12515.
- UDP-N-acetylmuramoyl-L-alanine => UDP-N-acetylmuramoyl-L-alanyl-D-glutamate. ATP + UDP-N-acetylmuramoyl-L-alanine + D-Glutamate <=> ADP + Orthophosphate + UDP-N-acetylmuramoyl-L-alanyl-D-glutamate (R02783, EC 6.3.2.9). Catalysed by UDP-N-acetylmuramoylalanine--D-glutamate ligase: LPB137_11675.
- UDP-N-acetylmuramoyl-L-alanyl-gamma-D-glutamyl-L-lysine + D-Alanyl-D-alanine => UDPMurNAc(oyl-L-Ala-D-gamma-Glu-L-Lys-D-Ala-D-Ala). ATP + UDP-N-acetylmuramoyl-L-alanyl-gamma-D-glutamyl-L-lysine + D-Alanyl-D-alanine <=> ADP + Orthophosphate + UDPMurNAc(oyl-L-Ala-D-gamma-Glu-L-Lys-D-Ala-D-Ala) (R04573, EC 6.3.2.10). Catalysed by UDP-N-acetylmuramoyl-tripeptide--D-alanyl-D-alanine ligase: LPB137_04495.
- UDPMurNAc(oyl-L-Ala-D-gamma-Glu-L-Lys-D-Ala-D-Ala) + di-trans,poly-cis-Undecaprenyl phosphate => MurAc(oyl-L-Ala-D-gamma-Glu-L-Lys-D-Ala-D-Ala)-diphospho-undecaprenol. UDPMurNAc(oyl-L-Ala-D-gamma-Glu-L-Lys-D-Ala-D-Ala) + di-trans,poly-cis-Undecaprenyl phosphate <=> UMP + MurAc(oyl-L-Ala-D-gamma-Glu-L-Lys-D-Ala-D-Ala)-diphospho-undecaprenol (R05629, EC 2.7.8.13). Catalysed by phospho-N-acetylmuramoyl-pentapeptide-transferase: LPB137_11680.
- MurAc(oyl-L-Ala-D-gamma-Glu-L-Lys-D-Ala-D-Ala)-diphospho-undecaprenol => Undecaprenyl-diphospho-N-acetylmuramoyl-(N-acetylglucosamine)-L-alanyl-gamma-D-glutamyl-L-lysyl-D-alanyl-D-alanine. MurAc(oyl-L-Ala-D-gamma-Glu-L-Lys-D-Ala-D-Ala)-diphospho-undecaprenol + UDP-N-acetyl-alpha-D-glucosamine <=> Undecaprenyl-diphospho-N-acetylmuramoyl-(N-acetylglucosamine)-L-alanyl-gamma-D-glutamyl-L-lysyl-D-alanyl-D-alanine + UDP (R05662, EC 2.4.1.227). Catalysed by UDP-N-acetylglucosamine--N-acetylmuramyl-(pentapeptide) pyrophosphoryl-undecaprenol N-acetylglucosamine transferase: LPB137_11735.
- UDP-N-acetylmuramoyl-L-alanyl-D-glutamate => UDP-N-acetylmuramoyl-L-alanyl-gamma-D-glutamyl-meso-2,6-diaminopimelate. ATP + UDP-N-acetylmuramoyl-L-alanyl-D-glutamate + meso-2,6-Diaminoheptanedioate <=> ADP + Orthophosphate + UDP-N-acetylmuramoyl-L-alanyl-gamma-D-glutamyl-meso-2,6-diaminopimelate (R02788, EC 6.3.2.13). Catalysed by UDP-N-acetylmuramoyl-L-alanyl-D-glutamate--2,6-diaminopimelate ligase: LPB137_03455.
- UDP-N-acetylmuramoyl-L-alanyl-gamma-D-glutamyl-meso-2,6-diaminopimelate + D-Alanyl-D-alanine => UDP-N-acetylmuramoyl-L-alanyl-D-glutamyl-6-carboxy-L-lysyl-D-alanyl-D-alanine. ATP + UDP-N-acetylmuramoyl-L-alanyl-gamma-D-glutamyl-meso-2,6-diaminopimelate + D-Alanyl-D-alanine <=> ADP + Orthophosphate + UDP-N-acetylmuramoyl-L-alanyl-D-glutamyl-6-carboxy-L-lysyl-D-alanyl-D-alanine (R04617, EC 6.3.2.10). Catalysed by UDP-N-acetylmuramoyl-tripeptide--D-alanyl-D-alanine ligase: LPB137_04495.
- UDP-N-acetylmuramoyl-L-alanyl-D-glutamyl-6-carboxy-L-lysyl-D-alanyl-D-alanine + di-trans,poly-cis-Undecaprenyl phosphate => Undecaprenyl-diphospho-N-acetylmuramoyl-L-alanyl-D-glutamyl-meso-2,6-diaminopimeloyl-D-alanyl-D-alanine. UDP-N-acetylmuramoyl-L-alanyl-D-glutamyl-6-carboxy-L-lysyl-D-alanyl-D-alanine + di-trans,poly-cis-Undecaprenyl phosphate <=> UMP + Undecaprenyl-diphospho-N-acetylmuramoyl-L-alanyl-D-glutamyl-meso-2,6-diaminopimeloyl-D-alanyl-D-alanine (R05630, EC 2.7.8.13). Catalysed by phospho-N-acetylmuramoyl-pentapeptide-transferase: LPB137_11680.
- Undecaprenyl-diphospho-N-acetylmuramoyl-L-alanyl-D-glutamyl-meso-2,6-diaminopimeloyl-D-alanyl-D-alanine => Undecaprenyl-diphospho-N-acetylmuramoyl-(N-acetylglucosamine)-L-alanyl-D-glutamyl-meso-2,6-diaminopimeloyl-D-alanyl-D-alanine. Undecaprenyl-diphospho-N-acetylmuramoyl-L-alanyl-D-glutamyl-meso-2,6-diaminopimeloyl-D-alanyl-D-alanine + UDP-N-acetyl-alpha-D-glucosamine <=> Undecaprenyl-diphospho-N-acetylmuramoyl-(N-acetylglucosamine)-L-alanyl-D-glutamyl-meso-2,6-diaminopimeloyl-D-alanyl-D-alanine + UDP (R05032, EC 2.4.1.227). Catalysed by UDP-N-acetylglucosamine--N-acetylmuramyl-(pentapeptide) pyrophosphoryl-undecaprenol N-acetylglucosamine transferase: LPB137_11735.
- UDP-N-acetyl-3-(1-carboxyvinyl)-D-glucosamine => UDP-N-acetylmuramate. UDP-N-acetylmuramate + NADP+ <=> UDP-N-acetyl-3-(1-carboxyvinyl)-D-glucosamine + NADPH + H+ (R03192, EC 1.3.1.98). Catalysed by UDP-N-acetylmuramate dehydrogenase: LPB137_13330.
- D-Alanine <=> D-Alanyl-D-alanine. ATP + 2 D-Alanine <=> ADP + Orthophosphate + D-Alanyl-D-alanine (R01150, EC 6.3.2.4). Catalysed by D-alanine-D-alanine ligase: LPB137_04485.
- trans,trans-Farnesyl diphosphate => di-trans,poly-cis-Undecaprenyl diphosphate. trans,trans-Farnesyl diphosphate + 8 Isopentenyl diphosphate <=> di-trans,poly-cis-Undecaprenyl diphosphate + 8 Diphosphate (R06447, EC 2.5.1.31). Catalysed by undecaprenyl diphosphate synthase: LPB137_13245.
- di-trans,poly-cis-Undecaprenyl diphosphate => di-trans,poly-cis-Undecaprenyl phosphate. di-trans,poly-cis-Undecaprenyl diphosphate + H2O <=> di-trans,poly-cis-Undecaprenyl phosphate + Orthophosphate (R05627, EC 3.6.1.27). Catalysed by undecaprenyl-diphosphatase: LPB137_11730.

Other genes on the map
- LPB137_11695: penicillin-binding protein [K05366; EC 2.4.99.28, 3.4.16.4]
- LPB137_08740: penicillin-binding protein 2 [K05515; EC 3.4.16.4]
- LPB137_11745: cell division protein FtsW [K03587; EC 3.4.16.4]
- LPB137_13650: hypothetical protein [K07260; EC 3.4.17.14]
